Malonyl-CoA biosynthesis in Chlorobaculum limnaeum

Class: Lipid metabolism. Proteins placed by automatic annotation (unreviewed entries).

Sub-pathway: malonyl-CoA from acetyl-CoA
Step 1 of 1: biotin carboxylase (EC 6.3.4.14). Genes: BIU88_00590 (A0A1D8CVC1)
  N(6)-biotinyl-L-lysyl-[protein] + hydrogencarbonate + ATP = N(6)-carboxybiotinyl-L-lysyl-[protein] + ADP + phosphate + H(+) [RHEA:13501]
Step 1 of 1: acetyl-CoA carboxytransferase (EC 2.1.3.15). Genes: accA (BIU88_00610, A0A1D8CVC0), BIU88_07130 (A0A1D8D1M8), accD (BIU88_02915, A0A1D8D5M0)
  N(6)-carboxybiotinyl-L-lysyl-[protein] + acetyl-CoA = N(6)-biotinyl-L-lysyl-[protein] + malonyl-CoA [RHEA:54728]
